A KEGG organism pathway
Organism: Streptomyces rutgersensis (Prokaryotes > Bacteria > Actinomycetota > Streptomyces)
Genes are placed on KEGG's reference pathway by orthology. The organism may not use every step.

Reaction sequence 1 (genes listed for only part of it):
1. L-Tyrosine <=> 3-(4-Hydroxyphenyl)pyruvate. L-Tyrosine + 2-Oxoglutarate <=> 3-(4-Hydroxyphenyl)pyruvate + L-Glutamate (R00734, EC 2.6.1.1, 2.6.1.9). Catalysed by aspartate aminotransferase: F0345_10915; histidinol-phosphate aminotransferase: F0345_05305, F0345_05975, F0345_13170, hisC (F0345_14405).
2. 3-(4-Hydroxyphenyl)pyruvate => Homogentisate. 3-(4-Hydroxyphenyl)pyruvate + Oxygen <=> Homogentisate + CO2 (R02521, EC 1.13.11.27). Catalysed by 4-hydroxyphenylpyruvate dioxygenase: hppD (F0345_19150).
3. Homogentisate => 4-Maleylacetoacetate. Homogentisate + Oxygen <=> 4-Maleylacetoacetate (R02519, EC 1.13.11.5). Catalysed by homogentisate 1,2-dioxygenase: F0345_01115, F0345_04640.
4. 4-Maleylacetoacetate => 4-Fumarylacetoacetate. Reaction R03181. No gene is listed for this step.
5. 4-Fumarylacetoacetate => Acetoacetate + Fumarate. Acetoacetate + Fumarate <=> 4-Fumarylacetoacetate + H2O (R01364, EC 3.7.1.2). Catalysed by fumarylacetoacetase: fahA (F0345_01125), fahA (F0345_11150).

Further reactions:
  Tyramine => 4-Hydroxyphenylacetaldehyde. Tyramine + H2O + Oxygen <=> 4-Hydroxyphenylacetaldehyde + Ammonia + Hydrogen peroxide (R02382, EC 1.4.3.4). Catalysed by monoamine oxidase: F0345_02875.
  Maleylpyruvate <=> 3-Fumarylpyruvate (R03868, EC 5.2.1.4). Catalysed by maleylpyruvate isomerase: F0345_05555.
  Succinate semialdehyde => Succinate. Succinate semialdehyde + NAD+ + H2O <=> Succinate + NADH + H+ (R00713, EC 1.2.1.16). Catalysed by succinate-semialdehyde dehydrogenase / glutarate-semialdehyde dehydrogenase: F0345_06770, F0345_10395, F0345_20640, F0345_25655.
  Succinate semialdehyde => Succinate. Succinate semialdehyde + NADP+ + H2O <=> Succinate + NADPH + H+ (R00714, EC 1.2.1.16, 1.2.1.79). Catalysed by succinate-semialdehyde dehydrogenase / glutarate-semialdehyde dehydrogenase: F0345_06770, F0345_10395, F0345_20640, F0345_25655.
  Dopamine => 3,4-Dihydroxyphenylacetaldehyde. Dopamine + H2O + Oxygen <=> 3,4-Dihydroxyphenylacetaldehyde + Ammonia + Hydrogen peroxide (R04300, EC 1.4.3.4). Catalysed by monoamine oxidase: F0345_02875.
  3-Methoxytyramine => 3-Methoxy-4-hydroxyphenylacetaldehyde. 3-Methoxytyramine + H2O + Oxygen <=> 3-Methoxy-4-hydroxyphenylacetaldehyde + Hydrogen peroxide + Ammonia (R04890, EC 1.4.3.4). Catalysed by monoamine oxidase: F0345_02875.
  L-Noradrenaline => 3,4-Dihydroxymandelaldehyde. L-Noradrenaline + H2O + Oxygen <=> 3,4-Dihydroxymandelaldehyde + Ammonia + Hydrogen peroxide (R02532, EC 1.4.3.4). Catalysed by monoamine oxidase: F0345_02875.
  L-Normetanephrine => 3-Methoxy-4-hydroxyphenylglycolaldehyde. L-Normetanephrine + H2O + Oxygen <=> 3-Methoxy-4-hydroxyphenylglycolaldehyde + Ammonia + Hydrogen peroxide (R04893, EC 1.4.3.4). Catalysed by monoamine oxidase: F0345_02875.
  L-Adrenaline => 3,4-Dihydroxymandelaldehyde. L-Adrenaline + H2O + Oxygen <=> 3,4-Dihydroxymandelaldehyde + Methylamine + Hydrogen peroxide (R02919, EC 1.4.3.4). Catalysed by monoamine oxidase: F0345_02875.
  L-Metanephrine => 3-Methoxy-4-hydroxyphenylglycolaldehyde. L-Metanephrine + H2O + Oxygen <=> 3-Methoxy-4-hydroxyphenylglycolaldehyde + Hydrogen peroxide + Methylamine (R04894, EC 1.4.3.4). Catalysed by monoamine oxidase: F0345_02875.
  3,4-Dihydroxyphenylethyleneglycol <=> 3,4-Dihydroxymandelaldehyde. 3,4-Dihydroxyphenylethyleneglycol + NAD+ <=> 3,4-Dihydroxymandelaldehyde + NADH + H+ (R04880, EC 1.1.1.1). Catalysed by S-(hydroxymethyl)glutathione dehydrogenase / alcohol dehydrogenase: F0345_04625; alcohol dehydrogenase, propanol-preferring: F0345_01975, F0345_02435, F0345_13595.

Name of this pathway: Tyrosine metabolism - Streptomyces rutgersensis
KEGG pathway srug00350
Class: Metabolism > Amino acid metabolism
